AMP biosynthesis via de novo pathway in Trypanosoma rangeli

Class: Purine metabolism. Proteins placed by automatic annotation (unreviewed entries).

Sub-pathway: AMP from IMP
Step 1 of 2: adenylosuccinate synthase (EC 6.3.4.4). Genes: TraAM80_04141 (A0A422NLD0)
  IMP + L-aspartate + GTP = N(6)-(1,2-dicarboxyethyl)-AMP + GDP + phosphate + 2 H(+) [RHEA:15753]
Step 2 of 2: adenylosuccinate lyase (EC 4.3.2.2). Genes: TraAM80_08702 (A0A3R7N1M2)
  N(6)-(1,2-dicarboxyethyl)-AMP = fumarate + AMP [RHEA:16853]
  (2S)-2-[5-amino-1-(5-phospho-beta-D-ribosyl)imidazole-4-carboxamido]succinate = 5-amino-1-(5-phospho-beta-D-ribosyl)imidazole-4-carboxamide + fumarate [RHEA:23920]
